Disease: progressive familial heart block
Species: Mus musculus
Database: Rat Genome Database disease ontology annotations
Description: A heart conduction disease characterized by autosomal dominant inheritance of a cardiac conduction defect that may progress to complete atrioventricular (AV) block and maybe asymptomatic of manifest as shortness of breath, dizziness, syncope, abdominal pain, heart failure or sudden death.
Identifier: DOID:0111073
Synonyms: familial Lenegre disease; familial Lev disease; familial Lev-Lenegre disease; familial PCCD; hereditary bundle branch defect; hereditary bundle branch system defect
Parent terms: is a heart conduction disease
Child terms with annotated genes: Progressive Familial Heart Block Type I (2)
Evidence codes: ISO sequence orthology

Genes annotated directly (3):
- Scn5a (sodium channel, voltage-gated, type V, alpha): ISO from ClinVar PMID:10508990; ISO from ClinVar PMID:29892087
- Dsp (desmoplakin): ISO from ClinVar PMID:25741868
- Casq2 (calsequestrin 2): ISO from ClinVar PMID:23861362

Further genes annotated to more specific terms (1):
Trpm4
